L-methionine biosynthesis via salvage pathway in Aurantiacibacter luteus

Class: Amino-acid biosynthesis. Proteins placed by automatic annotation (unreviewed entries).

Sub-pathway: S-methyl-5-thio-alpha-D-ribose 1-phosphate from S-methyl-5'-thioadenosine (phosphorylase route)
Step 1 of 1: S-methyl-5'-thioadenosine phosphorylase (EC 2.4.2.28). Genes: mtnP (AAW00_11855, A0A0G9MSQ0)
  S-methyl-5'-thioadenosine + phosphate = 5-(methylsulfanyl)-alpha-D-ribose 1-phosphate + adenine [RHEA:11852]
